Organism: Fragaria x ananassa
Source: PlantRegMap (part 1 of 4)
Method: promoter scan with the factor's binding motif, no further support

Genes with the motif in their promoter (3347):
FANhyb_icon00000042_a.1.g00002.1, FANhyb_icon00000050_a.1.g00001.1, FANhyb_icon00000057_a.1.g00001.1, FANhyb_icon00000061_a.1.g00001.1, FANhyb_icon00000125_a.1.g00002.1, FANhyb_icon00000148_a.1.g00001.1, FANhyb_icon00000155_a.1.g00001.1, FANhyb_icon00000182_a.1.g00001.1, FANhyb_icon00000210_a.1.g00001.1, FANhyb_icon00000253_a.1.g00001.1, FANhyb_icon00000260_a.1.g00001.1, FANhyb_icon00000265_a.1.g00001.1, FANhyb_icon00000274_a.1.g00001.1, FANhyb_icon00000277_a.1.g00001.1, FANhyb_icon00000300_a.1.g00001.1, FANhyb_icon00000307_a.1.g00001.1, FANhyb_icon00000310_a.1.g00001.1, FANhyb_icon00000311_a.1.g00001.1, FANhyb_icon00000332_a.1.g00001.1, FANhyb_icon00000349_a.1.g00001.1, FANhyb_icon00000350_a.1.g00001.1, FANhyb_icon00000352_a.1.g00001.1, FANhyb_icon00000376_a.1.g00001.1, FANhyb_icon00000377_a.1.g00001.1, FANhyb_icon00000406_a.1.g00001.1,
FANhyb_icon00000416_a.1.g00001.1, FANhyb_icon00000455_a.1.g00001.1, FANhyb_icon00000525_a.1.g00001.1, FANhyb_icon00000542_a.1.g00001.1, FANhyb_icon00000554_a.1.g00001.1, FANhyb_icon00000562_a.1.g00001.1, FANhyb_icon00000571_a.1.g00001.1, FANhyb_icon00000610_a.1.g00001.1, FANhyb_icon00000656_a.1.g00001.1, FANhyb_icon00000677_a.1.g00001.1, FANhyb_icon00000681_a.1.g00001.1, FANhyb_icon00000688_a.1.g00001.1, FANhyb_icon00000732_a.1.g00001.1, FANhyb_icon00000742_a.1.g00001.1, FANhyb_icon00000743_a.1.g00001.1, FANhyb_icon00000800_a.1.g00001.1, FANhyb_icon00000814_a.1.g00001.1, FANhyb_icon00000823_a.1.g00001.1, FANhyb_icon00000857_a.1.g00001.1, FANhyb_icon00000901_a.1.g00001.1, FANhyb_icon00001107_a.1.g00001.1, FANhyb_icon00001122_a.1.g00001.1, FANhyb_icon00001126_a.1.g00001.1, FANhyb_icon00001141_a.1.g00001.1, FANhyb_icon00001142_a.1.g00001.1,
FANhyb_icon00001149_a.1.g00001.1, FANhyb_icon00001160_a.1.g00001.1, FANhyb_icon00001162_a.1.g00001.1, FANhyb_icon00001176_a.1.g00001.1, FANhyb_icon00001187_a.1.g00001.1, FANhyb_icon00001188_a.1.g00001.1, FANhyb_icon00001194_a.1.g00001.1, FANhyb_icon00001341_a.1.g00001.1, FANhyb_icon00001347_a.1.g00001.1, FANhyb_icon00001366_a.1.g00001.1, FANhyb_icon00001367_a.1.g00001.1, FANhyb_icon00001373_a.1.g00001.1, FANhyb_icon00001381_a.1.g00001.1, FANhyb_icon00001506_a.1.g00001.1, FANhyb_icon00001524_a.1.g00001.1, FANhyb_icon00001532_a.1.g00001.1, FANhyb_icon00001656_a.1.g00001.1, FANhyb_icon00001688_a.1.g00001.1, FANhyb_icon00001725_a.1.g00001.1, FANhyb_icon00001729_a.1.g00001.1, FANhyb_icon00001743_a.1.g00001.1, FANhyb_icon00001774_a.1.g00001.1, FANhyb_icon00001807_a.1.g00001.1, FANhyb_icon00001838_a.1.g00001.1, FANhyb_icon00001885_a.1.g00001.1,
FANhyb_icon00001906_a.1.g00001.1, FANhyb_icon00001921_a.1.g00001.1, FANhyb_icon00001941_a.1.g00001.1, FANhyb_icon00001981_a.1.g00001.1, FANhyb_icon00002048_a.1.g00001.1, FANhyb_icon00002049_a.1.g00002.1, FANhyb_icon00002083_a.1.g00001.1, FANhyb_icon00002118_a.1.g00001.1, FANhyb_icon00002155_a.1.g00001.1, FANhyb_icon00002186_a.1.g00001.1, FANhyb_icon00002276_a.1.g00001.1, FANhyb_icon00002449_a.1.g00001.1, FANhyb_icon00002494_a.1.g00001.1, FANhyb_icon00002494_a.1.g00002.1, FANhyb_icon00002534_a.1.g00001.1, FANhyb_icon00002535_a.1.g00001.1, FANhyb_icon00002577_a.1.g00001.1, FANhyb_icon00002594_a.1.g00001.1, FANhyb_icon00002663_a.1.g00001.1, FANhyb_icon00002671_a.1.g00001.1, FANhyb_icon00002681_a.1.g00001.1, FANhyb_icon00002706_a.1.g00001.1, FANhyb_icon00002753_a.1.g00001.1, FANhyb_icon00002777_a.1.g00001.1, FANhyb_icon00002827_a.1.g00001.1,
FANhyb_icon00002865_a.1.g00001.1, FANhyb_icon00002868_a.1.g00001.1, FANhyb_icon00002878_a.1.g00002.1, FANhyb_icon00002927_a.1.g00001.1, FANhyb_icon00002962_a.1.g00001.1, FANhyb_icon00002977_a.1.g00001.1, FANhyb_icon00003047_a.1.g00001.1, FANhyb_icon00003058_a.1.g00001.1, FANhyb_icon00003061_a.1.g00001.1, FANhyb_icon00003105_a.1.g00001.1, FANhyb_icon00003189_a.1.g00002.1, FANhyb_icon00003190_a.1.g00001.1, FANhyb_icon00003233_a.1.g00001.1, FANhyb_icon00003266_a.1.g00001.1, FANhyb_icon00003321_a.1.g00001.1, FANhyb_icon00003333_a.1.g00001.1, FANhyb_icon00003370_a.1.g00001.1, FANhyb_icon00003402_a.1.g00001.1, FANhyb_icon00003427_a.1.g00001.1, FANhyb_icon00003499_a.1.g00001.1, FANhyb_icon00003503_a.1.g00001.1, FANhyb_icon00003505_a.1.g00001.1, FANhyb_icon00003513_a.1.g00001.1, FANhyb_icon00003573_a.1.g00001.1, FANhyb_icon00003594_a.1.g00001.1,
FANhyb_icon00003614_a.1.g00001.1, FANhyb_icon00003735_a.1.g00001.1, FANhyb_icon00003741_a.1.g00001.1, FANhyb_icon00003764_a.1.g00001.1, FANhyb_icon00003796_a.1.g00001.1, FANhyb_icon00003861_a.1.g00001.1, FANhyb_icon00003878_a.1.g00001.1, FANhyb_icon00003916_a.1.g00001.1, FANhyb_icon00004003_a.1.g00001.1, FANhyb_icon00004023_a.1.g00001.1, FANhyb_icon00004038_a.1.g00001.1, FANhyb_icon00004042_a.1.g00001.1, FANhyb_icon00004071_a.1.g00001.1, FANhyb_icon00004074_a.1.g00001.1, FANhyb_icon00004087_a.1.g00001.1, FANhyb_icon00004107_a.1.g00001.1, FANhyb_icon00004126_a.1.g00001.1, FANhyb_icon00004171_a.1.g00001.1, FANhyb_icon00004242_a.1.g00001.1, FANhyb_icon00004252_a.1.g00001.1, FANhyb_icon00004256_a.1.g00001.1, FANhyb_icon00004433_a.1.g00001.1, FANhyb_icon00004457_a.1.g00001.1, FANhyb_icon00004561_a.1.g00001.1, FANhyb_icon00004613_a.1.g00001.1,
FANhyb_icon00004619_a.1.g00001.1, FANhyb_icon00004621_a.1.g00001.1, FANhyb_icon00004649_a.1.g00001.1, FANhyb_icon00004659_a.1.g00001.1, FANhyb_icon00004675_a.1.g00001.1, FANhyb_icon00004719_a.1.g00001.1, FANhyb_icon00004756_a.1.g00001.1, FANhyb_icon00004863_a.1.g00001.1, FANhyb_icon00004880_a.1.g00001.1, FANhyb_icon00004981_a.1.g00001.1, FANhyb_icon00005012_a.1.g00001.1, FANhyb_icon00005040_a.1.g00001.1, FANhyb_icon00005086_a.1.g00001.1, FANhyb_icon00005130_a.1.g00001.1, FANhyb_icon00005162_a.1.g00001.1, FANhyb_icon00005170_a.1.g00001.1, FANhyb_icon00005178_a.1.g00001.1, FANhyb_icon00005202_a.1.g00001.1, FANhyb_icon00005221_a.1.g00001.1, FANhyb_icon00005227_a.1.g00001.1, FANhyb_icon00005307_a.1.g00001.1, FANhyb_icon00005323_a.1.g00001.1, FANhyb_icon00005336_a.1.g00001.1, FANhyb_icon00005366_a.1.g00001.1, FANhyb_icon00005390_a.1.g00001.1,
FANhyb_icon00005555_a.1.g00001.1, FANhyb_icon00005561_a.1.g00001.1, FANhyb_icon00005561_a.1.g00002.1, FANhyb_icon00005671_a.1.g00001.1, FANhyb_icon00005782_a.1.g00001.1, FANhyb_icon00005817_a.1.g00001.1, FANhyb_icon00005887_a.1.g00001.1, FANhyb_icon00005983_a.1.g00001.1, FANhyb_icon00005994_a.1.g00001.1, FANhyb_icon00006003_a.1.g00001.1, FANhyb_icon00006024_a.1.g00001.1, FANhyb_icon00006042_a.1.g00001.1, FANhyb_icon00006079_a.1.g00001.1, FANhyb_icon00006093_a.1.g00001.1, FANhyb_icon00006163_a.1.g00001.1, FANhyb_icon00006181_a.1.g00001.1, FANhyb_icon00006225_a.1.g00001.1, FANhyb_icon00006307_a.1.g00001.1, FANhyb_icon00006309_a.1.g00001.1, FANhyb_icon00006396_a.1.g00001.1, FANhyb_icon00006411_a.1.g00001.1, FANhyb_icon00006424_a.1.g00001.1, FANhyb_icon00006447_a.1.g00002.1, FANhyb_icon00006456_a.1.g00001.1, FANhyb_icon00006493_a.1.g00001.1,
FANhyb_icon00006508_a.1.g00001.1, FANhyb_icon00006642_a.1.g00001.1, FANhyb_icon00006755_a.1.g00001.1, FANhyb_icon00006757_a.1.g00001.1, FANhyb_icon00006803_a.1.g00001.1, FANhyb_icon00006804_a.1.g00001.1, FANhyb_icon00006815_a.1.g00001.1, FANhyb_icon00006825_a.1.g00001.1, FANhyb_icon00006834_a.1.g00001.1, FANhyb_icon00006886_a.1.g00001.1, FANhyb_icon00006898_a.1.g00001.1, FANhyb_icon00006898_a.1.g00002.1, FANhyb_icon00006905_a.1.g00001.1, FANhyb_icon00006914_a.1.g00001.1, FANhyb_icon00006924_a.1.g00001.1, FANhyb_icon00007132_a.1.g00001.1, FANhyb_icon00007140_a.1.g00001.1, FANhyb_icon00007185_a.1.g00001.1, FANhyb_icon00007204_a.1.g00002.1, FANhyb_icon00007232_a.1.g00001.1, FANhyb_icon00007253_a.1.g00001.1, FANhyb_icon00007310_a.1.g00001.1, FANhyb_icon00007313_a.1.g00001.1, FANhyb_icon00007352_a.1.g00001.1, FANhyb_icon00007378_a.1.g00001.1,
FANhyb_icon00007403_a.1.g00001.1, FANhyb_icon00007451_a.1.g00001.1, FANhyb_icon00007452_a.1.g00001.1, FANhyb_icon00007512_a.1.g00001.1, FANhyb_icon00007516_a.1.g00001.1, FANhyb_icon00007556_a.1.g00001.1, FANhyb_icon00007595_a.1.g00001.1, FANhyb_icon00007658_a.1.g00001.1, FANhyb_icon00007665_a.1.g00001.1, FANhyb_icon00007679_a.1.g00001.1, FANhyb_icon00007716_a.1.g00001.1, FANhyb_icon00007726_a.1.g00001.1, FANhyb_icon00007761_a.1.g00001.1, FANhyb_icon00007827_a.1.g00001.1, FANhyb_icon00007830_a.1.g00001.1, FANhyb_icon00007836_a.1.g00001.1, FANhyb_icon00007888_a.1.g00001.1, FANhyb_icon00007940_a.1.g00001.1, FANhyb_icon00007950_a.1.g00001.1, FANhyb_icon00007983_a.1.g00001.1, FANhyb_icon00007986_a.1.g00001.1, FANhyb_icon00008183_a.1.g00001.1, FANhyb_icon00008235_a.1.g00001.1, FANhyb_icon00008254_a.1.g00001.1, FANhyb_icon00008268_a.1.g00001.1,
FANhyb_icon00008425_a.1.g00001.1, FANhyb_icon00008443_a.1.g00001.1, FANhyb_icon00008464_a.1.g00001.1, FANhyb_icon00008465_a.1.g00001.1, FANhyb_icon00008511_a.1.g00001.1, FANhyb_icon00008549_a.1.g00001.1, FANhyb_icon00008688_a.1.g00001.1, FANhyb_icon00008698_a.1.g00001.1, FANhyb_icon00008746_a.1.g00001.1, FANhyb_icon00008766_a.1.g00001.1, FANhyb_icon00008786_a.1.g00001.1, FANhyb_icon00008860_a.1.g00001.1, FANhyb_icon00008959_a.1.g00001.1, FANhyb_icon00008966_a.1.g00001.1, FANhyb_icon00009014_a.1.g00001.1, FANhyb_icon00009049_a.1.g00001.1, FANhyb_icon00009071_a.1.g00001.1, FANhyb_icon00009074_a.1.g00001.1, FANhyb_icon00009096_a.1.g00001.1, FANhyb_icon00009101_a.1.g00001.1, FANhyb_icon00009120_a.1.g00001.1, FANhyb_icon00009185_a.1.g00001.1, FANhyb_icon00009249_a.1.g00001.1, FANhyb_icon00009283_a.1.g00001.1, FANhyb_icon00009307_a.1.g00001.1,
FANhyb_icon00009310_a.1.g00001.1, FANhyb_icon00009313_a.1.g00001.1, FANhyb_icon00009360_a.1.g00001.1, FANhyb_icon00009446_a.1.g00001.1, FANhyb_icon00009589_a.1.g00001.1, FANhyb_icon00009634_a.1.g00001.1, FANhyb_icon00009699_a.1.g00001.1, FANhyb_icon00009760_a.1.g00001.1, FANhyb_icon00009764_a.1.g00001.1, FANhyb_icon00009774_a.1.g00001.1, FANhyb_icon00009800_a.1.g00001.1, FANhyb_icon00009831_a.1.g00001.1, FANhyb_icon00009853_a.1.g00001.1, FANhyb_icon00009859_a.1.g00001.1, FANhyb_icon00009964_a.1.g00001.1, FANhyb_icon00009997_a.1.g00001.1, FANhyb_icon00010011_a.1.g00001.1, FANhyb_icon00010018_a.1.g00001.1, FANhyb_icon00010038_a.1.g00001.1, FANhyb_icon00010062_a.1.g00001.1, FANhyb_icon00010176_a.1.g00001.1, FANhyb_icon00010208_a.1.g00001.1, FANhyb_icon00010249_a.1.g00001.1, FANhyb_icon00010307_a.1.g00001.1, FANhyb_icon00010346_a.1.g00001.1,
FANhyb_icon00010411_a.1.g00001.1, FANhyb_icon00010413_a.1.g00001.1, FANhyb_icon00010469_a.1.g00001.1, FANhyb_icon00010480_a.1.g00001.1, FANhyb_icon00010485_a.1.g00001.1, FANhyb_icon00010601_a.1.g00001.1, FANhyb_icon00010624_a.1.g00001.1, FANhyb_icon00010674_a.1.g00001.1, FANhyb_icon00010699_a.1.g00001.1, FANhyb_icon00010706_a.1.g00001.1, FANhyb_icon00010754_a.1.g00001.1, FANhyb_icon00010785_a.1.g00001.1, FANhyb_icon00010856_a.1.g00001.1, FANhyb_icon00010857_a.1.g00001.1, FANhyb_icon00010947_a.1.g00001.1, FANhyb_icon00010973_a.1.g00001.1, FANhyb_icon00010979_a.1.g00001.1, FANhyb_icon00010994_a.1.g00001.1, FANhyb_icon00011029_a.1.g00001.1, FANhyb_icon00011052_a.1.g00001.1, FANhyb_icon00011178_a.1.g00001.1, FANhyb_icon00011200_a.1.g00001.1, FANhyb_icon00011322_a.1.g00001.1, FANhyb_icon00011380_a.1.g00001.1, FANhyb_icon00011434_a.1.g00001.1,
FANhyb_icon00011452_a.1.g00001.1, FANhyb_icon00011616_a.1.g00001.1, FANhyb_icon00011691_a.1.g00001.1, FANhyb_icon00011742_a.1.g00001.1, FANhyb_icon00011746_a.1.g00001.1, FANhyb_icon00011784_a.1.g00001.1, FANhyb_icon00011922_a.1.g00001.1, FANhyb_icon00011989_a.1.g00001.1, FANhyb_icon00012016_a.1.g00001.1, FANhyb_icon00012047_a.1.g00001.1, FANhyb_icon00012062_a.1.g00001.1, FANhyb_icon00012102_a.1.g00001.1, FANhyb_icon00012134_a.1.g00001.1, FANhyb_icon00012194_a.1.g00001.1, FANhyb_icon00012203_a.1.g00001.1, FANhyb_icon00012307_a.1.g00001.1, FANhyb_icon00012327_a.1.g00001.1, FANhyb_icon00012342_a.1.g00001.1, FANhyb_icon00012376_a.1.g00001.1, FANhyb_icon00012439_a.1.g00001.1, FANhyb_icon00012447_a.1.g00001.1, FANhyb_icon00012477_a.1.g00001.1, FANhyb_icon00012484_a.1.g00001.1, FANhyb_icon00012542_a.1.g00001.1, FANhyb_icon00012557_a.1.g00001.1,
FANhyb_icon00012607_a.1.g00001.1, FANhyb_icon00012630_a.1.g00001.1, FANhyb_icon00012681_a.1.g00001.1, FANhyb_icon00012694_a.1.g00001.1, FANhyb_icon00012788_a.1.g00001.1, FANhyb_icon00012792_a.1.g00001.1, FANhyb_icon00012816_a.1.g00001.1, FANhyb_icon00012833_a.1.g00001.1, FANhyb_icon00012914_a.1.g00001.1, FANhyb_icon00012937_a.1.g00001.1, FANhyb_icon00012965_a.1.g00001.1, FANhyb_icon00013001_a.1.g00001.1, FANhyb_icon00013011_a.1.g00001.1, FANhyb_icon00013041_a.1.g00001.1, FANhyb_icon00013048_a.1.g00001.1, FANhyb_icon00013084_a.1.g00001.1, FANhyb_icon00013105_a.1.g00001.1, FANhyb_icon00013153_a.1.g00001.1, FANhyb_icon00013154_a.1.g00001.1, FANhyb_icon00013167_a.1.g00001.1, FANhyb_icon00013202_a.1.g00001.1, FANhyb_icon00013207_a.1.g00001.1, FANhyb_icon00013319_a.1.g00001.1, FANhyb_icon00013354_a.1.g00001.1, FANhyb_icon00013356_a.1.g00001.1,
FANhyb_icon00013441_a.1.g00001.1, FANhyb_icon00013444_a.1.g00001.1, FANhyb_icon00013448_a.1.g00001.1, FANhyb_icon00013465_a.1.g00001.1, FANhyb_icon00013480_a.1.g00001.1, FANhyb_icon00013514_a.1.g00001.1, FANhyb_icon00013571_a.1.g00001.1, FANhyb_icon00013599_a.1.g00001.1, FANhyb_icon00013644_a.1.g00001.1, FANhyb_icon00013672_a.1.g00001.1, FANhyb_icon00013698_a.1.g00001.1, FANhyb_icon00013723_a.1.g00001.1, FANhyb_icon00013797_a.1.g00001.1, FANhyb_icon00013820_a.1.g00001.1, FANhyb_icon00013831_a.1.g00001.1, FANhyb_icon00013964_a.1.g00001.1, FANhyb_icon00014006_a.1.g00001.1, FANhyb_icon00014014_a.1.g00001.1, FANhyb_icon00014034_a.1.g00001.1, FANhyb_icon00014045_a.1.g00001.1, FANhyb_icon00014126_a.1.g00001.1, FANhyb_icon00014234_a.1.g00001.1, FANhyb_icon00014251_a.1.g00001.1, FANhyb_icon00014254_a.1.g00001.1, FANhyb_icon00014262_a.1.g00001.1,
FANhyb_icon00014305_a.1.g00001.1, FANhyb_icon00014361_a.1.g00001.1, FANhyb_icon00014362_a.1.g00001.1, FANhyb_icon00014393_a.1.g00001.1, FANhyb_icon00014433_a.1.g00001.1, FANhyb_icon00014454_a.1.g00001.1, FANhyb_icon00014522_a.1.g00001.1, FANhyb_icon00014556_a.1.g00001.1, FANhyb_icon00014607_a.1.g00001.1, FANhyb_icon00014627_a.1.g00001.1, FANhyb_icon00014669_a.1.g00001.1, FANhyb_icon00014685_a.1.g00001.1, FANhyb_icon00014887_a.1.g00001.1, FANhyb_icon00014987_a.1.g00001.1, FANhyb_icon00015057_a.1.g00001.1, FANhyb_icon00015080_a.1.g00001.1, FANhyb_icon00015193_a.1.g00001.1, FANhyb_icon00015318_a.1.g00001.1, FANhyb_icon00015328_a.1.g00001.1, FANhyb_icon00015339_a.1.g00001.1, FANhyb_icon00015413_a.1.g00001.1, FANhyb_icon00015418_a.1.g00001.1, FANhyb_icon00015447_a.1.g00001.1, FANhyb_icon00015492_a.1.g00001.1, FANhyb_icon00015693_a.1.g00001.1,
FANhyb_icon00015715_a.1.g00001.1, FANhyb_icon00015767_a.1.g00001.1, FANhyb_icon00015779_a.1.g00001.1, FANhyb_icon00015894_a.1.g00001.1, FANhyb_icon00015924_a.1.g00001.1, FANhyb_icon00015927_a.1.g00001.1, FANhyb_icon00015978_a.1.g00001.1, FANhyb_icon00015989_a.1.g00001.1, FANhyb_icon00015991_a.1.g00001.1, FANhyb_icon00016110_a.1.g00001.1, FANhyb_icon00016121_a.1.g00001.1, FANhyb_icon00016142_a.1.g00001.1, FANhyb_icon00016173_a.1.g00001.1, FANhyb_icon00016203_a.1.g00001.1, FANhyb_icon00016260_a.1.g00001.1, FANhyb_icon00016260_a.1.g00002.1, FANhyb_icon00016311_a.1.g00001.1, FANhyb_icon00016334_a.1.g00001.1, FANhyb_icon00016359_a.1.g00001.1, FANhyb_icon00016408_a.1.g00001.1, FANhyb_icon00016415_a.1.g00001.1, FANhyb_icon00016438_a.1.g00001.1, FANhyb_icon00016461_a.1.g00001.1, FANhyb_icon00016489_a.1.g00001.1, FANhyb_icon00016496_a.1.g00001.1,
FANhyb_icon00016516_a.1.g00001.1, FANhyb_icon00016522_a.1.g00001.1, FANhyb_icon00016615_a.1.g00001.1, FANhyb_icon00016618_a.1.g00001.1, FANhyb_icon00016641_a.1.g00001.1, FANhyb_icon00016645_a.1.g00001.1, FANhyb_icon00016709_a.1.g00001.1, FANhyb_icon00016731_a.1.g00001.1, FANhyb_icon00016746_a.1.g00001.1, FANhyb_icon00016747_a.1.g00001.1, FANhyb_icon00016755_a.1.g00001.1, FANhyb_icon00016799_a.1.g00001.1, FANhyb_icon00016872_a.1.g00001.1, FANhyb_icon00016892_a.1.g00001.1, FANhyb_icon00016913_a.1.g00001.1, FANhyb_icon00017110_a.1.g00001.1, FANhyb_icon00017172_a.1.g00001.1, FANhyb_icon00017308_a.1.g00001.1, FANhyb_icon00017497_a.1.g00001.1, FANhyb_icon00017524_a.1.g00001.1, FANhyb_icon00017560_a.1.g00001.1, FANhyb_icon00017573_a.1.g00001.1, FANhyb_icon00017584_a.1.g00001.1, FANhyb_icon00017695_a.1.g00001.1, FANhyb_icon00017796_a.1.g00001.1,
FANhyb_icon00017931_a.1.g00001.1, FANhyb_icon00017964_a.1.g00001.1, FANhyb_icon00018005_a.1.g00001.1, FANhyb_icon00018042_a.1.g00001.1, FANhyb_icon00018223_a.1.g00001.1, FANhyb_icon00018294_a.1.g00002.1, FANhyb_icon00018381_a.1.g00001.1, FANhyb_icon00018485_a.1.g00001.1, FANhyb_icon00018538_a.1.g00001.1, FANhyb_icon00018640_a.1.g00001.1, FANhyb_icon00018754_a.1.g00001.1, FANhyb_icon00018764_a.1.g00002.1, FANhyb_icon00018805_a.1.g00001.1, FANhyb_icon00018839_a.1.g00001.1, FANhyb_icon00018952_a.1.g00001.1, FANhyb_icon00018972_a.1.g00001.1, FANhyb_icon00018975_a.1.g00001.1, FANhyb_icon00019090_a.1.g00001.1, FANhyb_icon00019179_a.1.g00001.1, FANhyb_icon00019276_a.1.g00001.1, FANhyb_icon00019300_a.1.g00001.1, FANhyb_icon00019328_a.1.g00001.1, FANhyb_icon00019421_a.1.g00001.1, FANhyb_icon00019531_a.1.g00001.1, FANhyb_icon00019589_a.1.g00001.1,
FANhyb_icon00019614_a.1.g00001.1, FANhyb_icon00019632_a.1.g00001.1, FANhyb_icon00019711_a.1.g00001.1, FANhyb_icon00019717_a.1.g00001.1, FANhyb_icon00019846_a.1.g00001.1, FANhyb_icon00019872_a.1.g00001.1, FANhyb_icon00019940_a.1.g00001.1, FANhyb_icon00019969_a.1.g00001.1, FANhyb_icon00020004_a.1.g00001.1, FANhyb_icon00020203_a.1.g00001.1, FANhyb_icon00020245_a.1.g00001.1, FANhyb_icon00020314_a.1.g00001.1, FANhyb_icon00020325_a.1.g00001.1, FANhyb_icon00020362_a.1.g00001.1, FANhyb_icon00020418_a.1.g00001.1, FANhyb_icon00020475_a.1.g00001.1, FANhyb_icon00020477_a.1.g00001.1, FANhyb_icon00020485_a.1.g00001.1, FANhyb_icon00020630_a.1.g00001.1, FANhyb_icon00020754_a.1.g00001.1, FANhyb_icon00020792_a.1.g00001.1, FANhyb_icon00020813_a.1.g00001.1, FANhyb_icon00020861_a.1.g00001.1, FANhyb_icon00020907_a.1.g00001.1, FANhyb_icon00020976_a.1.g00001.1,
FANhyb_icon00021071_a.1.g00001.1, FANhyb_icon00021089_a.1.g00001.1, FANhyb_icon00021112_a.1.g00001.1, FANhyb_icon00021217_a.1.g00001.1, FANhyb_icon00021312_a.1.g00001.1, FANhyb_icon00021337_a.1.g00001.1, FANhyb_icon00021370_a.1.g00001.1, FANhyb_icon00021425_a.1.g00001.1, FANhyb_icon00021461_a.1.g00001.1, FANhyb_icon00021469_a.1.g00001.1, FANhyb_icon00021477_a.1.g00001.1, FANhyb_icon00021497_a.1.g00001.1, FANhyb_icon00021622_a.1.g00001.1, FANhyb_icon00021829_a.1.g00001.1, FANhyb_icon00021922_a.1.g00001.1, FANhyb_icon00022015_a.1.g00001.1, FANhyb_icon00022087_a.1.g00001.1, FANhyb_icon00022095_a.1.g00001.1, FANhyb_icon00022141_a.1.g00001.1, FANhyb_icon00022146_a.1.g00001.1, FANhyb_icon00022178_a.1.g00001.1, FANhyb_icon00022181_a.1.g00001.1, FANhyb_icon00022197_a.1.g00001.1, FANhyb_icon00022242_a.1.g00001.1, FANhyb_icon00022338_a.1.g00001.1,
FANhyb_icon00022379_a.1.g00001.1, FANhyb_icon00022404_a.1.g00001.1, FANhyb_icon00022480_a.1.g00001.1, FANhyb_icon00022497_a.1.g00001.1, FANhyb_icon00022545_a.1.g00001.1, FANhyb_icon00022632_a.1.g00001.1, FANhyb_icon00022784_a.1.g00001.1, FANhyb_icon00022855_a.1.g00001.1, FANhyb_icon00022962_a.1.g00001.1, FANhyb_icon00022969_a.1.g00001.1, FANhyb_icon00022998_a.1.g00001.1, FANhyb_icon00023114_a.1.g00001.1, FANhyb_icon00023115_a.1.g00001.1, FANhyb_icon00023305_a.1.g00001.1, FANhyb_icon00023311_a.1.g00001.1, FANhyb_icon00023316_a.1.g00001.1, FANhyb_icon00023365_a.1.g00001.1, FANhyb_icon00023379_a.1.g00001.1, FANhyb_icon00023471_a.1.g00001.1, FANhyb_icon00023507_a.1.g00001.1, FANhyb_icon00023544_a.1.g00001.1, FANhyb_icon00023580_a.1.g00001.1, FANhyb_icon00023602_a.1.g00001.1, FANhyb_icon00023651_a.1.g00001.1, FANhyb_icon00023729_a.1.g00001.1,
FANhyb_icon00023777_a.1.g00001.1, FANhyb_icon00023782_a.1.g00001.1, FANhyb_icon00023860_a.1.g00001.1, FANhyb_icon00023885_a.1.g00001.1, FANhyb_icon00023935_a.1.g00001.1, FANhyb_icon00023946_a.1.g00001.1, FANhyb_icon00023990_a.1.g00001.1, FANhyb_icon00024071_a.1.g00001.1, FANhyb_icon00024078_a.1.g00001.1, FANhyb_icon00024192_a.1.g00001.1, FANhyb_icon00024211_a.1.g00001.1, FANhyb_icon00024300_a.1.g00001.1, FANhyb_icon00024376_a.1.g00001.1, FANhyb_icon00024383_a.1.g00001.1, FANhyb_icon00024413_a.1.g00001.1, FANhyb_icon00024430_a.1.g00001.1, FANhyb_icon00024461_a.1.g00001.1, FANhyb_icon00024491_a.1.g00001.1, FANhyb_icon00024516_a.1.g00001.1, FANhyb_icon00024649_a.1.g00001.1, FANhyb_icon00024795_a.1.g00002.1, FANhyb_icon00024802_a.1.g00001.1, FANhyb_icon00024892_a.1.g00001.1, FANhyb_icon00024974_a.1.g00001.1, FANhyb_icon00025066_a.1.g00001.1,
FANhyb_icon00025068_a.1.g00001.1, FANhyb_icon00025082_a.1.g00001.1, FANhyb_icon00025097_a.1.g00001.1, FANhyb_icon00025143_a.1.g00001.1, FANhyb_icon00025182_a.1.g00001.1, FANhyb_icon00025249_a.1.g00001.1, FANhyb_icon00025265_a.1.g00001.1, FANhyb_icon00025323_a.1.g00001.1, FANhyb_icon00025407_a.1.g00001.1, FANhyb_icon00025429_a.1.g00001.1, FANhyb_icon00025508_a.1.g00001.1, FANhyb_icon00025524_a.1.g00001.1, FANhyb_icon00025533_a.1.g00001.1, FANhyb_icon00025565_a.1.g00001.1, FANhyb_icon00025576_a.1.g00001.1, FANhyb_icon00025650_a.1.g00001.1, FANhyb_icon00025781_a.1.g00001.1, FANhyb_icon00025834_a.1.g00001.1, FANhyb_icon00025838_a.1.g00001.1, FANhyb_icon00025866_a.1.g00001.1, FANhyb_icon00025918_a.1.g00001.1, FANhyb_icon00025919_a.1.g00001.1, FANhyb_icon00026039_a.1.g00001.1, FANhyb_icon00026065_a.1.g00001.1, FANhyb_icon00026111_a.1.g00001.1,
FANhyb_icon00026114_a.1.g00001.1, FANhyb_icon00026252_a.1.g00001.1, FANhyb_icon00026308_a.1.g00001.1, FANhyb_icon00026417_a.1.g00001.1, FANhyb_icon00026483_a.1.g00001.1, FANhyb_icon00026527_a.1.g00001.1, FANhyb_icon00026536_a.1.g00001.1, FANhyb_icon00026575_a.1.g00001.1, FANhyb_icon00026672_a.1.g00001.1, FANhyb_icon00026674_a.1.g00001.1, FANhyb_icon00026740_a.1.g00001.1, FANhyb_icon00026778_a.1.g00001.1, FANhyb_icon00026798_a.1.g00001.1, FANhyb_icon00026913_a.1.g00001.1, FANhyb_icon00026919_a.1.g00001.1, FANhyb_icon00026950_a.1.g00001.1, FANhyb_icon00027142_a.1.g00001.1, FANhyb_icon00027448_a.1.g00001.1, FANhyb_icon00027517_a.1.g00001.1, FANhyb_icon00027520_a.1.g00001.1, FANhyb_icon00027551_a.1.g00001.1, FANhyb_icon00027552_a.1.g00001.1, FANhyb_icon00027564_a.1.g00001.1, FANhyb_icon00027653_a.1.g00001.1, FANhyb_icon00027690_a.1.g00001.1,
FANhyb_icon00027726_a.1.g00001.1, FANhyb_icon00027785_a.1.g00001.1, FANhyb_icon00027850_a.1.g00001.1, FANhyb_icon00027858_a.1.g00001.1, FANhyb_icon00027876_a.1.g00001.1, FANhyb_icon00027890_a.1.g00001.1, FANhyb_icon00027982_a.1.g00001.1, FANhyb_icon00028036_a.1.g00001.1, FANhyb_icon00028042_a.1.g00001.1, FANhyb_icon00028060_a.1.g00001.1, FANhyb_icon00028069_a.1.g00001.1, FANhyb_icon00028083_a.1.g00001.1, FANhyb_icon00028093_a.1.g00001.1, FANhyb_icon00028103_a.1.g00001.1, FANhyb_icon00028113_a.1.g00001.1, FANhyb_icon00028133_a.1.g00001.1, FANhyb_icon00028159_a.1.g00001.1, FANhyb_icon00028164_a.1.g00001.1, FANhyb_icon00028225_a.1.g00001.1, FANhyb_icon00028240_a.1.g00001.1, FANhyb_icon00028240_a.1.g00002.1, FANhyb_icon00028264_a.1.g00001.1, FANhyb_icon00028264_a.1.g00002.1, FANhyb_icon00028316_a.1.g00001.1, FANhyb_icon00028423_a.1.g00001.1,
FANhyb_icon00028500_a.1.g00001.1, FANhyb_icon00028588_a.1.g00001.1, FANhyb_icon00028624_a.1.g00001.1, FANhyb_icon00028762_a.1.g00001.1, FANhyb_icon00028868_a.1.g00001.1, FANhyb_icon00028925_a.1.g00001.1, FANhyb_icon00028952_a.1.g00001.1, FANhyb_icon00028966_a.1.g00001.1, FANhyb_icon00029044_a.1.g00001.1, FANhyb_icon00029057_a.1.g00001.1, FANhyb_icon00029114_a.1.g00001.1, FANhyb_icon00029116_a.1.g00001.1, FANhyb_icon00029135_a.1.g00001.1, FANhyb_icon00029265_a.1.g00001.1, FANhyb_icon00029401_a.1.g00001.1, FANhyb_icon00029520_a.1.g00001.1, FANhyb_icon00029560_a.1.g00001.1, FANhyb_icon00029657_a.1.g00001.1, FANhyb_icon00029721_a.1.g00001.1, FANhyb_icon00029947_a.1.g00001.1, FANhyb_icon00029982_a.1.g00001.1, FANhyb_icon00030175_a.1.g00001.1, FANhyb_icon00030234_a.1.g00001.1, FANhyb_icon00030326_a.1.g00001.1, FANhyb_icon00030336_a.1.g00001.1,
FANhyb_icon00030355_a.1.g00001.1, FANhyb_icon00030429_a.1.g00001.1, FANhyb_icon00030570_a.1.g00001.1, FANhyb_icon00030795_a.1.g00001.1, FANhyb_icon00030815_a.1.g00001.1, FANhyb_icon00030830_a.1.g00001.1, FANhyb_icon00030933_a.1.g00001.1, FANhyb_icon00030990_a.1.g00001.1, FANhyb_icon00030997_a.1.g00001.1, FANhyb_icon00031022_a.1.g00001.1, FANhyb_icon00031056_a.1.g00001.1, FANhyb_icon00031060_a.1.g00001.1, FANhyb_icon00031091_a.1.g00001.1, FANhyb_icon00031178_a.1.g00001.1, FANhyb_icon00031522_a.1.g00001.1, FANhyb_icon00031590_a.1.g00001.1, FANhyb_icon00031661_a.1.g00001.1, FANhyb_icon00031667_a.1.g00001.1, FANhyb_icon00031686_a.1.g00001.1, FANhyb_icon00031785_a.1.g00001.1, FANhyb_icon00031834_a.1.g00002.1, FANhyb_icon00031868_a.1.g00001.1, FANhyb_icon00031920_a.1.g00001.1, FANhyb_icon00031986_a.1.g00001.1, FANhyb_icon00032004_a.1.g00001.1,
FANhyb_icon00032084_a.1.g00001.1, FANhyb_icon00032098_a.1.g00001.1, FANhyb_icon00032142_a.1.g00001.1, FANhyb_icon00032308_a.1.g00001.1, FANhyb_icon00032593_a.1.g00001.1, FANhyb_icon00032673_a.1.g00001.1, FANhyb_icon00032732_a.1.g00001.1, FANhyb_icon00032842_a.1.g00001.1, FANhyb_icon00032883_a.1.g00001.1, FANhyb_icon00032901_a.1.g00001.1, FANhyb_icon00032953_a.1.g00001.1, FANhyb_icon00033148_a.1.g00001.1, FANhyb_icon00033217_a.1.g00001.1, FANhyb_icon00033373_a.1.g00001.1, FANhyb_icon00033382_a.1.g00001.1, FANhyb_icon00033434_a.1.g00001.1, FANhyb_icon00033446_a.1.g00001.1, FANhyb_icon00033498_a.1.g00001.1, FANhyb_icon00033543_a.1.g00001.1, FANhyb_icon00033630_a.1.g00001.1, FANhyb_icon00033739_a.1.g00001.1, FANhyb_icon00033827_a.1.g00001.1, FANhyb_icon00033907_a.1.g00001.1, FANhyb_icon00034048_a.1.g00001.1, FANhyb_icon00034277_a.1.g00001.1,
FANhyb_icon00034303_a.1.g00001.1, FANhyb_icon00034359_a.1.g00001.1, FANhyb_icon00034386_a.1.g00001.1, FANhyb_icon00034401_a.1.g00001.1, FANhyb_icon00034433_a.1.g00001.1, FANhyb_icon00034461_a.1.g00001.1, FANhyb_icon00034549_a.1.g00001.1, FANhyb_icon00034762_a.1.g00001.1, FANhyb_icon00034859_a.1.g00001.1, FANhyb_icon00034860_a.1.g00001.1, FANhyb_icon00034874_a.1.g00001.1, FANhyb_icon00034913_a.1.g00001.1, FANhyb_icon00034953_a.1.g00001.1, FANhyb_icon00034966_a.1.g00001.1, FANhyb_icon00034984_a.1.g00001.1, FANhyb_icon00034987_a.1.g00001.1, FANhyb_icon00035017_a.1.g00001.1, FANhyb_icon00035043_a.1.g00001.1, FANhyb_icon00035136_a.1.g00001.1, FANhyb_icon00035230_a.1.g00001.1, FANhyb_icon00035315_a.1.g00001.1, FANhyb_icon00035326_a.1.g00001.1, FANhyb_icon00035398_a.1.g00001.1, FANhyb_icon00035440_a.1.g00001.1, FANhyb_icon00035492_a.1.g00001.1,
FANhyb_icon00035719_a.1.g00001.1, FANhyb_icon00035817_a.1.g00001.1, FANhyb_icon00035849_a.1.g00001.1, FANhyb_icon00035875_a.1.g00001.1, FANhyb_icon00036034_a.1.g00001.1, FANhyb_icon00036038_a.1.g00001.1, FANhyb_icon00036056_a.1.g00001.1, FANhyb_icon00036153_a.1.g00001.1, FANhyb_icon00036172_a.1.g00001.1, FANhyb_icon00036310_a.1.g00001.1, FANhyb_icon00036362_a.1.g00001.1, FANhyb_icon00036419_a.1.g00001.1, FANhyb_icon00036474_a.1.g00001.1, FANhyb_icon00036528_a.1.g00001.1, FANhyb_icon00036615_a.1.g00001.1, FANhyb_icon00036657_a.1.g00001.1, FANhyb_icon00036752_a.1.g00001.1, FANhyb_icon00036841_a.1.g00002.1, FANhyb_icon00036905_a.1.g00001.1, FANhyb_icon00036906_a.1.g00001.1, FANhyb_icon00036936_a.1.g00001.1, FANhyb_icon00037159_a.1.g00001.1, FANhyb_icon00037173_a.1.g00001.1, FANhyb_icon00037439_a.1.g00001.1, FANhyb_icon00037554_a.1.g00001.1,
FANhyb_icon00037617_a.1.g00001.1, FANhyb_icon00037638_a.1.g00001.1, FANhyb_icon00037681_a.1.g00001.1, FANhyb_icon00037709_a.1.g00001.1, FANhyb_icon00037712_a.1.g00001.1, FANhyb_icon00037745_a.1.g00001.1, FANhyb_icon00037798_a.1.g00001.1, FANhyb_icon00037874_a.1.g00001.1, FANhyb_icon00038009_a.1.g00001.1, FANhyb_icon00038019_a.1.g00001.1, FANhyb_icon00038198_a.1.g00001.1, FANhyb_icon00038199_a.1.g00001.1, FANhyb_icon00038250_a.1.g00001.1, FANhyb_icon00038266_a.1.g00001.1, FANhyb_icon00038337_a.1.g00001.1, FANhyb_icon00038352_a.1.g00001.1, FANhyb_icon00038391_a.1.g00001.1, FANhyb_icon00038484_a.1.g00001.1, FANhyb_icon00038570_a.1.g00001.1, FANhyb_icon00038585_a.1.g00001.1, FANhyb_icon00038626_a.1.g00001.1, FANhyb_icon00038643_a.1.g00001.1, FANhyb_icon00038668_a.1.g00001.1, FANhyb_icon00038835_a.1.g00001.1, FANhyb_icon00038916_a.1.g00001.1

Regulon: FANhyb_icon00003357_a.1.g00001.1 targets
